Organism: Sinosuthora webbiana. Proteins placed by automatic annotation (unreviewed entries).

Member: diphosphomevalonate decarboxylase (EC 4.1.1.33). Genes: Mvd (SINWEB_R03636, A0A7K4URW8)
  (R)-5-diphosphomevalonate + ATP = isopentenyl diphosphate + ADP + CO2 + phosphate [RHEA:23732]
Member: 7-dehydrocholesterol reductase (EC 1.3.1.21). Genes: Dhcr7 (SINWEB_R06971, A0A7K4U1W4)
  cholesterol + NADP(+) = 7-dehydrocholesterol + NADPH + H(+) [RHEA:23984]
  7-dehydrodesmosterol + NADPH + H(+) = desmosterol + NADP(+) [RHEA:46740]
Member: Delta(14)-sterol reductase (EC 1.3.1.70). Genes: Lbr (SINWEB_R10608, A0A7K4TSP1)
  4,4-dimethyl-8,14-cholestadien-3beta-ol + NADPH + H(+) = 4,4-dimethyl-5alpha-cholest-8-en-3beta-ol + NADP(+) [RHEA:46812]
  5alpha-cholest-8,14-dien-3beta-ol + NADPH + H(+) = 5alpha-cholest-8-en-3beta-ol + NADP(+) [RHEA:46456]
  4,4-dimethyl-5alpha-cholesta-8,24-dien-3beta-ol + NADP(+) = 4,4-dimethyl-5alpha-cholesta-8,14,24-trien-3beta-ol + NADPH + H(+) [RHEA:18561]

Pathway: cholesterol biosynthesis (steroid biosynthesis) in Sinosuthora webbiana.
